A KEGG organism pathway
Organism: Asticcacaulis excentricus (Prokaryotes > Bacteria > Alphaproteobacteria > Asticcacaulis)
The steps and any description are KEGG's general ones. This genome's genes are matched to them by orthology.

Reaction sequence 1
Step 1: Acetyl-CoA + Oxaloacetate <=> Citrate. Citrate + CoA <=> Acetyl-CoA + H2O + Oxaloacetate (R00351, EC 2.3.3.1, 2.3.3.5). Catalysed by citrate synthase: Astex_2085, Astex_2859; 2-methylcitrate synthase: Astex_1022.
Step 2: Citrate <=> Isocitrate. Citrate <=> cis-Aconitate + H2O (R01325, EC 4.2.1.3). Catalysed by aconitate hydratase 2 / 2-methylisocitrate dehydratase: Astex_0448; aconitate hydratase A / 2-methylisocitrate dehydratase: Astex_0445. Then: Isocitrate <=> cis-Aconitate + H2O (R01900, EC 4.2.1.3). Catalysed by aconitate hydratase 2 / 2-methylisocitrate dehydratase: Astex_0448; aconitate hydratase A / 2-methylisocitrate dehydratase: Astex_0445. Alternatively: Citrate <=> Isocitrate (R01324, EC 4.2.1.3). Catalysed by aconitate hydratase 2 / 2-methylisocitrate dehydratase: Astex_0448; aconitate hydratase A / 2-methylisocitrate dehydratase: Astex_0445.
Step 3: Isocitrate => 2-Oxoglutarate. Isocitrate + NADP+ <=> Oxalosuccinate + NADPH + H+ (R01899, EC 1.1.1.42). Catalysed by isocitrate dehydrogenase: Astex_2510. Then: Oxalosuccinate <=> 2-Oxoglutarate + CO2 (R00268, EC 1.1.1.42). Catalysed by isocitrate dehydrogenase: Astex_2510. Alternatively: Isocitrate + NADP+ <=> 2-Oxoglutarate + CO2 + NADPH + H+ (R00267, EC 1.1.1.42). Catalysed by isocitrate dehydrogenase: Astex_2510.
Step 4: 2-Oxoglutarate + Enzyme N6-(lipoyl)lysine => [Dihydrolipoyllysine-residue succinyltransferase] S-succinyldihydrolipoyllysine. 2-Oxoglutarate + Thiamin diphosphate <=> 3-Carboxy-1-hydroxypropyl-ThPP + CO2 (R00621, EC 1.2.4.2). Catalysed by 2-oxoglutarate dehydrogenase E1 component: Astex_0237. Then: 3-Carboxy-1-hydroxypropyl-ThPP + Enzyme N6-(lipoyl)lysine <=> [Dihydrolipoyllysine-residue succinyltransferase] S-succinyldihydrolipoyllysine + Thiamin diphosphate (R03316, EC 1.2.4.2). Catalysed by 2-oxoglutarate dehydrogenase E1 component: Astex_0237. Alternatively: 2-Oxoglutarate + Enzyme N6-(lipoyl)lysine <=> [Dihydrolipoyllysine-residue succinyltransferase] S-succinyldihydrolipoyllysine + CO2 (R01700, EC 1.2.4.2). Catalysed by 2-oxoglutarate dehydrogenase E1 component: Astex_0237.
Step 5: [Dihydrolipoyllysine-residue succinyltransferase] S-succinyldihydrolipoyllysine <=> Succinyl-CoA + Enzyme N6-(dihydrolipoyl)lysine. Succinyl-CoA + Enzyme N6-(dihydrolipoyl)lysine <=> CoA + [Dihydrolipoyllysine-residue succinyltransferase] S-succinyldihydrolipoyllysine (R02570, EC 2.3.1.61). Catalysed by 2-oxoglutarate dehydrogenase E2 component (dihydrolipoamide succinyltransferase): Astex_0238.
Step 6: Enzyme N6-(dihydrolipoyl)lysine <=> Enzyme N6-(lipoyl)lysine. Enzyme N6-(dihydrolipoyl)lysine + NAD+ <=> Enzyme N6-(lipoyl)lysine + NADH + H+ (R07618, EC 1.8.1.4). Catalysed by dihydrolipoyl dehydrogenase: Astex_0242, Astex_2918.
Step 7: Succinyl-CoA <=> Succinate. ATP + Succinate + CoA <=> ADP + Orthophosphate + Succinyl-CoA (R00405, EC 6.2.1.5). Catalysed by succinyl-CoA synthetase alpha subunit: Astex_0236; succinyl-CoA synthetase beta subunit: Astex_0235. Alternatively: Succinyl-CoA + Acetate <=> Acetyl-CoA + Succinate (R10343, EC 2.8.3.18). Catalysed by succinyl-CoA:acetate CoA-transferase: Astex_0115.
Step 8: Succinate <=> Fumarate. Quinone + Succinate <=> Hydroquinone + Fumarate (R02164, EC 1.3.5.1). Catalysed by succinate dehydrogenase flavoprotein subunit: Astex_0210; succinate dehydrogenase iron-sulfur subunit: Astex_0211; succinate dehydrogenase cytochrome b subunit: Astex_0208; succinate dehydrogenase membrane anchor subunit: Astex_0209.
Step 9: Fumarate <=> (S)-Malate. (S)-Malate <=> Fumarate + H2O (R01082, EC 4.2.1.2). Catalysed by fumarate hydratase, class II: Astex_0828.
Step 10: (S)-Malate <=> Oxaloacetate. (S)-Malate + NAD+ <=> Oxaloacetate + NADH + H+ (R00342, EC 1.1.1.37). Catalysed by malate dehydrogenase: Astex_0205.

Reaction sequence 2
Step 1: Pyruvate + Thiamin diphosphate => 2-(alpha-Hydroxyethyl)thiamine diphosphate. Pyruvate + Thiamin diphosphate <=> 2-(alpha-Hydroxyethyl)thiamine diphosphate + CO2 (R00014, EC 1.2.4.1). Catalysed by pyruvate dehydrogenase E1 component subunit alpha: Astex_2921; pyruvate dehydrogenase E1 component subunit beta: Astex_2920.
Step 2: 2-(alpha-Hydroxyethyl)thiamine diphosphate + Enzyme N6-(lipoyl)lysine <=> [Dihydrolipoyllysine-residue acetyltransferase] S-acetyldihydrolipoyllysine + Thiamin diphosphate (R03270, EC 1.2.4.1). Catalysed by pyruvate dehydrogenase E1 component subunit alpha: Astex_2921; pyruvate dehydrogenase E1 component subunit beta: Astex_2920.
Step 3: [Dihydrolipoyllysine-residue acetyltransferase] S-acetyldihydrolipoyllysine <=> Acetyl-CoA + Enzyme N6-(dihydrolipoyl)lysine. Acetyl-CoA + Enzyme N6-(dihydrolipoyl)lysine <=> CoA + [Dihydrolipoyllysine-residue acetyltransferase] S-acetyldihydrolipoyllysine (R02569, EC 2.3.1.12). Catalysed by pyruvate dehydrogenase E2 component (dihydrolipoyllysine-residue acetyltransferase): Astex_2919.
* Alternative to steps 1-3: Pyruvate => Acetyl-CoA. Pyruvate + CoA + NAD+ <=> Acetyl-CoA + CO2 + NADH + H+ (R00209, EC 1.2.1.104). Catalysed by pyruvate dehydrogenase E1 component subunit alpha: Astex_2921; pyruvate dehydrogenase E1 component subunit beta: Astex_2920; dihydrolipoyl dehydrogenase: Astex_0242, Astex_2918; pyruvate dehydrogenase E2 component (dihydrolipoyllysine-residue acetyltransferase): Astex_2919.
Step 4: Enzyme N6-(dihydrolipoyl)lysine <=> Enzyme N6-(lipoyl)lysine. Reaction R07618 (Astex_0242, Astex_2918), as in step 6 of reaction sequence 1.

Compounds on the reference map, across all species
Pyruvate; Acetyl-CoA; 2-Oxoglutarate; Oxaloacetate; Succinate; Thiamin diphosphate; Phosphoenolpyruvate; Succinyl-CoA; Fumarate; (S)-Malate; Citrate; Isocitrate; cis-Aconitate; 2-(alpha-Hydroxyethyl)thiamine diphosphate; Oxalosuccinate; 3-Carboxy-1-hydroxypropyl-ThPP; Enzyme N6-(lipoyl)lysine; Enzyme N6-(dihydrolipoyl)lysine; [Dihydrolipoyllysine-residue succinyltransferase] S-succinyldihydrolipoyllysine; [Dihydrolipoyllysine-residue acetyltransferase] S-acetyldihydrolipoyllysine

This pathway is Citrate cycle (TCA cycle) - Asticcacaulis excentricus.
KEGG pathway aex00020
Class: Metabolism > Carbohydrate metabolism

The citrate cycle (TCA cycle, Krebs cycle) is an important aerobic pathway for the final steps of the oxidation of carbohydrates and fatty acids. The cycle starts with acetyl-CoA, the activated form of acetate, derived from glycolysis and pyruvate oxidation for carbohydrates and from beta oxidation of fatty acids. The two-carbon acetyl group in acetyl-CoA is transferred to the four-carbon compound of oxaloacetate to form the six-carbon compound of citrate. In a series of reactions two carbons in citrate are oxidized to CO2 and the reaction pathway supplies NADH for use in the oxidative phosphorylation and other metabolic processes. The pathway also supplies important precursor metabolites including 2-oxoglutarate. At the end of the cycle the remaining four-carbon part is transformed back to oxaloacetate. According to the genome sequence data, many organisms seem to lack genes for the full cycle, but contain genes for specific segments.

Modules complete in this genome
* Citrate cycle, first carbon oxidation, oxaloacetate => 2-oxoglutarate (M00010)
* Citrate cycle, second carbon oxidation, 2-oxoglutarate => oxaloacetate (M00011)
* Citrate cycle (TCA cycle, Krebs cycle) (M00009)
* Pyruvate oxidation, pyruvate => acetyl-CoA (M00307)
* Methylcitrate cycle (M00982)

Related pathways
* Glycolysis / Gluconeogenesis; Ascorbate and aldarate metabolism; Fatty acid biosynthesis; Fatty acid degradation; Oxidative phosphorylation; Arginine biosynthesis; Alanine, aspartate and glutamate metabolism; Valine, leucine and isoleucine degradation; Tyrosine metabolism; D-Amino acid metabolism; Glyoxylate and dicarboxylate metabolism
